Histidine metabolism - Gadus morhua (Atlantic cod)
KEGG pathway gmh00340
Organism: Gadus morhua (Atlantic cod) (Eukaryotes > Animals > Fishes > other Teleostei)
The steps and any description are KEGG's general ones. This genome's genes are matched to them by orthology.
Class: Metabolism > Amino acid metabolism

Histidine degradation, histidine => N-formiminoglutamate => glutamate (module M00045, complete in this genome):
1. L-Histidine => Urocanate. L-Histidine <=> Urocanate + Ammonia (R01168, EC 4.3.1.3). Catalysed by histidine ammonia-lyase: hal (115550534).
2. Urocanate => 4-Imidazolone-5-propanoate. 4-Imidazolone-5-propanoate <=> Urocanate + H2O (R02914, EC 4.2.1.49). Catalysed by urocanate hydratase: uroc1 (115557171).
3. 4-Imidazolone-5-propanoate => N-Formimino-L-glutamate. 4-Imidazolone-5-propanoate + H2O <=> N-Formimino-L-glutamate (R02288, EC 3.5.2.7). Catalysed by imidazolonepropionase: amdhd1 (115541461).
4. N-Formimino-L-glutamate => N-Formyl-L-glutamate. Reaction R02286. No gene is listed for this step.
5. N-Formyl-L-glutamate => L-Glutamate. Reaction R00525. No gene is listed for this step.
Alternative to steps 4-5: N-Formimino-L-glutamate <=> L-Glutamate. 5-Formiminotetrahydrofolate + L-Glutamate <=> Tetrahydrofolate + N-Formimino-L-glutamate (R02287, EC 2.1.2.5). Catalysed by glutamate formiminotransferase / formiminotetrahydrofolate cyclodeaminase: ftcd (115542986).

Further reactions:
N(pi)-Methyl-L-histidine => beta-Alanyl-N(pi)-methyl-L-histidine. ATP + N(pi)-Methyl-L-histidine + beta-Alanine <=> ADP + Orthophosphate + beta-Alanyl-N(pi)-methyl-L-histidine (R03286, EC 6.3.2.11). Catalysed by carnosine synthase: carns1 (115552012).
Imidazole-4-acetaldehyde => Imidazole-4-acetate. Imidazole-4-acetaldehyde + NAD+ + H2O <=> Imidazole-4-acetate + NADH + H+ (R04065, EC 1.2.1.3). Catalysed by aldehyde dehydrogenase family 9 member A1: aldh9a1b (115549678), aldh9a1a.1 (115555758); aldehyde dehydrogenase family 7 member A1: aldh7a1 (115541669).
N-Formyl-L-aspartate => L-Aspartate. N-Formyl-L-aspartate + H2O <=> Formate + L-Aspartate (R00526, EC 3.5.1.15). Catalysed by aspartoacylase: aspa (115546809).
L-Histidine => Carnosine. ATP + L-Histidine + beta-Alanine <=> ADP + Orthophosphate + Carnosine (R01164, EC 6.3.2.11). Catalysed by carnosine synthase: carns1.
Carnosine => L-Histidine. Carnosine + H2O <=> beta-Alanine + L-Histidine (R01166, EC 3.4.13.18). Catalysed by cytosolic nonspecific dipeptidase: 115536310, 115536312, 115536313, 115536314, 115536316.
L-Histidine => Histamine. L-Histidine <=> Histamine + CO2 (R01167, EC 4.1.1.22). Catalysed by histidine decarboxylase: hdc (115559300).
Histamine => Imidazole-4-acetaldehyde. Histamine + Oxygen + H2O <=> Imidazole-4-acetaldehyde + Ammonia + Hydrogen peroxide (R02150, EC 1.4.3.22). Catalysed by diamine oxidase: aoc1 (115537623).
Histamine => N-Methylhistamine. S-Adenosyl-L-methionine + Histamine <=> S-Adenosyl-L-homocysteine + N-Methylhistamine (R02155, EC 2.1.1.8). Catalysed by histamine N-methyltransferase: 115533372.
N-Methylhistamine => Methylimidazole acetaldehyde. N-Methylhistamine + H2O + Oxygen <=> Methylimidazole acetaldehyde + Ammonia + Hydrogen peroxide (R04674, EC 1.4.3.22, 1.4.3.4). Catalysed by monoamine oxidase: maoa (115533251); diamine oxidase: aoc1.
Carnosine => beta-Alanyl-N(pi)-methyl-L-histidine. S-Adenosyl-L-methionine + Carnosine <=> S-Adenosyl-L-homocysteine + beta-Alanyl-N(pi)-methyl-L-histidine (R02144, EC 2.1.1.22). Catalysed by carnosine N-methyltransferase: carnmt1 (115553728).

Modules complete in this genome:
Histidine degradation, histidine => N-formiminoglutamate => glutamate (M00045)
